Nucleotide Salvage Pathway in Brevibacillus choshinensis DSM 8552
Subsystem of EMBL GEMs Brevibacillus choshinensis DSM 8552, a genome-scale metabolic model of Brevibacillus choshinensis DSM 8552. It holds 105 reactions and 73 genes.
The model file names no subsystems; reactions are grouped by the subsystem or pathway that their identifiers have in BiGG, VMH, KEGG or MetaCyc, so a group may be only a fragment of its pathway.

- 2',3'-Cyclic UMP + H2O → 3'-UMP + H+ in the periplasm. 2',3'-cyclic-nucleotide phosphodiesterase (UMP) (periplasm) (EC 3.1.4.16), encoded by WP_055743125.1.
- 3'-UMP + H2O → Phosphate + Uridine in the periplasm. 3'-nucleotidase (UMP) (periplasm) (EC 3.1.3.6), encoded by WP_055743125.1.
- 2',3'-Cyclic CMP + H2O → 3'-cmp + H+ in the periplasm. 2',3'-cyclic-nucleotide phosphodiesterase (CMP) (periplasm) (EC 3.1.4.16), encoded by WP_055743125.1.
- 3'-cmp + H2O → Cytidine + Phosphate in the periplasm. 3'-nucleotidase (CMP) (periplasm) (EC 3.1.3.6), encoded by WP_055743125.1.
- 2',3'-Cyclic AMP + H2O → 3'-AMP + H+ in the periplasm. 2',3'-cyclic-nucleotide phosphodiesterase (AMP) (periplasm) (EC 3.1.4.16), encoded by WP_055743125.1.
- 3'-AMP + H2O → Adenosine + Phosphate in the periplasm. 3'-nucleotidase (AMP) (periplasm) (EC 3.1.3.6), encoded by WP_055743125.1.
- 2',3'-Cyclic GMP + H2O → 3'-GMP + H+ in the periplasm. 2',3'-cyclic-nucleotide phosphodiesterase (GMP) (periplasm) (EC 3.1.4.16), encoded by WP_055743125.1.
- 3'-GMP + H2O → Guanosine + Phosphate in the periplasm. 3'-nucleotidase (GMP) (periplasm) (EC 3.1.3.6), encoded by WP_055743125.1.
- AMP + ATP ⇌ 2 ADP in the cytosol. Adenylate kinase (EC 2.7.4.3), encoded by WP_055746225.1.
- ATP → CAMP + Diphosphate in the cytosol. Adenylate cyclase (EC 4.6.1.1), encoded by WP_055745122.1 or WP_055747584.1.
- CAMP + H2O → AMP + H+ in the cytosol. 3',5'-cyclic-nucleotide phosphodiesterase (EC 3.1.4.53), encoded by WP_055747845.1.
- ATP + H+ + H2O → ITP + Ammonium in the cytosol. ATP amine hydrolysis (spontaneous) (EC 3.5.4.18), spontaneous (no gene).
- H2O + ITP → H+ + IDP + Phosphate in the cytosol. Nucleoside-triphosphatase (ITP) (EC 3.6.1.5), encoded by WP_055744543.1 or WP_055746823.1.
- H2O + ITP → H+ + IMP + Diphosphate in the cytosol. Nucleoside triphosphate pyrophosphorylase (itp) (EC 3.6.1.8), encoded by WP_055743062.1 or WP_055746104.1.
- H2O + IMP → Inosine + Phosphate in the cytosol. 5'-nucleotidase (IMP) (EC 3.1.3.5), encoded by WP_055746437.1.
- Inosine + Phosphate ⇌ Hypoxanthine + Alpha-D-Ribose 1-phosphate in the cytosol. Purine-nucleoside phosphorylase (Inosine) (EC 2.4.2.15), encoded by WP_055743516.1 or WP_055744162.1.
- H2O + Hypoxanthine + NAD+ → H+ + NADH + Xanthine in the cytosol. Hypoxanthine dehydrogenase (EC 1.17.1.4), encoded by WP_055748134.1 or WP_083497131.1.
- Phosphate + Xanthosine ⇌ Alpha-D-Ribose 1-phosphate + Xanthine in the cytosol. Purine-nucleoside phosphorylase (Xanthosine) (EC 2.4.2.1), encoded by WP_055743516.1 or WP_055744162.1.
- Adenosine + Phosphate ⇌ Adenine + Alpha-D-Ribose 1-phosphate in the cytosol. Purine-nucleoside phosphorylase (Adenosine) (EC 2.4.2.1), encoded by WP_055743516.1 or WP_055744162.1.
- Adenine + H+ + H2O → Hypoxanthine + Ammonium in the cytosol. Adenine deaminase (EC 3.5.4.2), encoded by WP_055745872.1 or WP_055747914.1 or WP_055747947.1.
- Hypoxanthine + 5-Phospho-alpha-D-ribose 1-diphosphate → IMP + Diphosphate in the cytosol. Hypoxanthine phosphoribosyltransferase (Hypoxanthine) (EC 2.4.2.8), encoded by WP_055746120.1.
- Deoxyinosine + Phosphate ⇌ 2-Deoxy-D-ribose 1-phosphate + Hypoxanthine in the cytosol. Purine-nucleoside phosphorylase (Deoxyinosine) (EC 2.4.2.4), encoded by WP_055743516.1 or WP_055744162.1.
- Deoxyuridine + Phosphate ⇌ 2-Deoxy-D-ribose 1-phosphate + Uracil in the cytosol. Deoxyuridine phosphorylase (EC 2.4.2.4), encoded by WP_055743516.1 or WP_055743517.1.
- Deoxyadenosine + Phosphate ⇌ 2-Deoxy-D-ribose 1-phosphate + Adenine in the cytosol. Purine-nucleoside phosphorylase (Deoxyadenosine) (EC 2.4.2.1), encoded by WP_055743516.1 or WP_055744162.1.
- Deoxyguanosine + Phosphate ⇌ 2-Deoxy-D-ribose 1-phosphate + Guanine in the cytosol. Purine-nucleoside phosphorylase (Deoxyguanosine) (EC 2.4.2.4), encoded by WP_055743516.1 or WP_055744162.1.
- Phosphate + Thymidine ⇌ 2-Deoxy-D-ribose 1-phosphate + Thymine in the cytosol. Thymidine phosphorylase (EC 2.4.2.4), encoded by WP_055743517.1.
- Guanine + H+ + H2O → Ammonium + Xanthine in the cytosol. Guanine deaminase (EC 3.5.4.3), encoded by WP_055744844.1 or WP_055747785.1.
- H2O + NAD+ + Xanthine → H+ + NADH + Urate in the cytosol. Xanthine dehydrogenase (EC 1.17.1.4), encoded by WP_055748134.1 or WP_083497131.1.
- 5-Phospho-alpha-D-ribose 1-diphosphate + Xanthine → Diphosphate + Xanthosine 5'-phosphate in the cytosol. Xanthine phosphoribosyltransferase (EC 2.4.2.8), encoded by WP_055744791.1.
- H2O + Xanthosine 5'-phosphate → Phosphate + Xanthosine in the cytosol. 5'-nucleotidase (XMP) (EC 3.1.3.5), encoded by WP_055743125.1 or WP_055746437.1.
- Guanine + 5-Phospho-alpha-D-ribose 1-diphosphate → GMP + Diphosphate in the cytosol. Guanine phosphoribosyltransferase (EC 2.4.2.8), encoded by WP_055743145.1 or WP_055746120.1.
- ATP + GMP ⇌ ADP + GDP in the cytosol. Guanylate kinase (GMP:ATP) (EC 2.7.4.8), encoded by WP_055744191.1 or WP_055746813.1.
- GMP + H2O → Guanosine + Phosphate in the cytosol. 5'-nucleotidase (GMP) (EC 3.1.3.5), encoded by WP_055743125.1 or WP_055746437.1.
- Guanosine + Phosphate ⇌ Guanine + Alpha-D-Ribose 1-phosphate in the cytosol. Purine-nucleoside phosphorylase (Guanosine) (EC 2.4.2.15), encoded by WP_055743516.1 or WP_055744162.1.
- Phosphate + Uridine ⇌ Alpha-D-Ribose 1-phosphate + Uracil in the cytosol. Pyrimidine-nucleoside phosphorylase (uracil) (EC 2.4.2.3), encoded by WP_055743517.1 or WP_055745789.1.
- H+ + NADH + O2 + Uracil → NAD+ + Ureidoacrylate peracid in the cytosol. Pyrimidine oxygenase, encoded by WP_055746858.1 and WP_055747385.1.
- H2O + Ureidoacrylate peracid → Carbamate + H+ + Peroxyaminoacrylate in the cytosol. Peroxyureidoacrylate hydrolase (EC 3.5.1.110), encoded by WP_055746563.1.
- Carbamate + 2 H+ → CO2 + Ammonium in the cytosol. Carbamate deaminase (EC 4.2.1.104), spontaneous (no gene).
- NADH + Peroxyaminoacrylate → 3-Aminoacrylate + H2O + NAD+ in the cytosol. Peroxyaminoacrylate reductase, encoded by WP_055746092.1 or WP_055747392.1.
- 3-Aminoacrylate + H+ + H2O → Malonate semialdehyde + Ammonium in the cytosol. 3-aminoacrylate hydrolase (EC 3.5.1.-), encoded by WP_055745102.1.
- 5-Phospho-alpha-D-ribose 1-diphosphate + Uracil → Diphosphate + UMP in the cytosol. Uracil phosphoribosyltransferase (EC 2.4.2.9), encoded by WP_055745698.1 or WP_055746766.1.
- H2O + UMP → Phosphate + Uridine in the cytosol. 5'-nucleotidase (UMP) (EC 3.1.3.5), encoded by WP_055743125.1 or WP_055743873.1 or WP_055746437.1 or WP_055747502.1.
- ATP + Uridine → ADP + H+ + UMP in the cytosol. Uridine kinase  ATPUridine (EC 2.7.1.48), encoded by WP_055743172.1.
- ATP + UMP ⇌ ADP + UDP in the cytosol. UMP kinase (EC 2.7.4.4), encoded by WP_055743571.1 or WP_055745356.1 or WP_055747005.1.
- GTP + Uridine → GDP + H+ + UMP in the cytosol. Uridine kinase (GTP:Uridine) (EC 2.7.1.48), encoded by WP_055743172.1.
- Adenine + 5-Phospho-alpha-D-ribose 1-diphosphate → AMP + Diphosphate in the cytosol. Adenine phosphoribosyltransferase (EC 2.4.2.8), encoded by WP_055743145.1.
- Cytosine + H+ + H2O → Ammonium + Uracil in the cytosol. Cytosine deaminase (EC 3.5.4.1), encoded by WP_055742840.1 or WP_055742844.1 or WP_055744411.1.
- ATP + CMP ⇌ ADP + CDP in the cytosol. Cytidylate kinase (CMP) (EC 2.7.4.25), encoded by WP_055743571.1 or WP_055745356.1.
- ATP + CDP ⇌ ADP + CTP in the cytosol. Nucleoside-diphosphate kinase (ATP:CDP) (EC 2.7.4.6), encoded by WP_055743593.1.
- CTP + H2O → CDP + H+ + Phosphate in the cytosol. Nucleoside-triphosphatase (CTP) (EC 3.6.1.5), encoded by WP_055746823.1.
- CDP + Reduced thioredoxin → DCDP + H2O + Oxidized thioredoxin in the cytosol. Ribonucleoside-diphosphate reductase (CDP) (EC 1.17.4.1), encoded by WP_055742968.1.
- ATP + DCMP ⇌ ADP + DCDP in the cytosol. Cytidylate kinase (dCMP) (EC 2.7.4.25), encoded by WP_055743571.1 or WP_055745356.1.
- ATP + DCDP ⇌ ADP + DCTP in the cytosol. Nucleoside-diphosphate kinase (ATP:dCDP) (EC 2.7.4.6), encoded by WP_055743593.1.
- DCTP + H2O → DCMP + H+ + Diphosphate in the cytosol. Nucleoside triphosphate pyrophosphorylase (dctp) (EC 3.6.1.65), encoded by WP_055742788.1 or WP_055743665.1 or WP_055746104.1 or WP_055747661.1 or WP_055747887.1.
- DCMP + H2O → Deoxycytidine + Phosphate in the cytosol. 5'-nucleotidase (dCMP) (EC 3.1.3.89), encoded by WP_055743125.1 or WP_055746437.1.
- Deoxycytidine + H+ + H2O → Deoxyuridine + Ammonium in the cytosol. Deoxycytidine deaminase (EC 3.5.4.5), encoded by WP_055743272.1 or WP_055744698.1.
- ATP + Deoxyuridine → ADP + DUMP + H+ in the cytosol. Deoxyuridine kinase (ATP:Deoxyuridine) (EC 2.7.1.21), encoded by WP_055745710.1.
- DUMP + H2O → Deoxyuridine + Phosphate in the cytosol. 5'-nucleotidase (dUMP) (EC 3.1.3.89), encoded by WP_055743125.1 or WP_055743873.1 or WP_055746437.1 or WP_055747502.1.
- DUMP + 5,10-Methylenetetrahydrofolate → 7,8-Dihydrofolate + DTMP in the cytosol. Thymidylate synthase (EC 2.1.1.45), encoded by WP_055744770.1 or WP_055746420.1.
- ATP + DTMP ⇌ ADP + DTDP in the cytosol. DTMP kinase (EC 2.7.4.9), encoded by WP_055746372.1.
- ATP + DTDP ⇌ ADP + DTTP in the cytosol. Nucleoside-diphosphate kinase (ATP:dTDP) (EC 2.7.4.6), encoded by WP_055743593.1.
- DTTP + H2O → DTMP + H+ + Diphosphate in the cytosol. Nucleoside triphosphate pyrophosphorylase (dttp) (EC 3.6.1.19), encoded by WP_055746104.1 or WP_055747661.1.
- DTMP + H2O → Phosphate + Thymidine in the cytosol. 5'-nucleotidase (dTMP) (EC 3.1.3.89), encoded by WP_055743125.1 or WP_055743873.1 or WP_055746437.1 or WP_055747502.1.
- ATP + Thymidine → ADP + DTMP + H+ in the cytosol. Thymidine kinase (ATP:thymidine) (EC 2.7.1.21), encoded by WP_055745710.1.
- ATP + DUMP ⇌ ADP + DUDP in the cytosol. Uridylate kinase (dUMP) (EC 2.7.4.9), encoded by WP_055743571.1 or WP_055745356.1 or WP_055746372.1 or WP_055747005.1.
- ATP + DUDP ⇌ ADP + DUTP in the cytosol. Nucleoside-diphosphate kinase (ATP:dUDP) (EC 2.7.4.6), encoded by WP_055743593.1.
- DUTP + H2O → DUMP + H+ + Diphosphate in the cytosol. DUTP diphosphatase (EC 3.6.1.23), encoded by WP_055743669.1 or WP_055747661.1.
- CTP + H2O → CMP + H+ + Diphosphate in the cytosol. Nucleoside triphosphate pyrophosphorylase (ctp) (EC 3.6.1.8), encoded by WP_055742788.1 or WP_055743665.1 or WP_055746104.1 or WP_055747887.1.
- CTP + Reduced thioredoxin → DCTP + H2O + Oxidized thioredoxin in the cytosol. Ribonucleoside triphosphate reductase  CTP (EC 1.17.4.2), encoded by WP_055743661.1.
- 2 GTP → 2 Diphosphate + Cyclic diguanosine monophosphate in the cytosol. Diguanylate cyclase, encoded by WP_055742734.1 or WP_055743339.1 or WP_055744457.1 or WP_055744568.1 or WP_055745438.1 or WP_055746555.1 or WP_055747356.1 or WP_055747606.1 or WP_083497053.1.
- GTP + H+ + H2O → Ammonium + XTP in the cytosol. GTP amine hydrolysis (spontaneous), spontaneous (no gene).
- H2O + XTP → H+ + Diphosphate + Xanthosine 5'-phosphate in the cytosol. Nucleoside triphosphate pyrophosphorylase (xtp) (EC 3.6.1.66), encoded by WP_055743062.1.
- H2O + 5-Phosphoguanylyl(3->5)guanosine → 2 GMP + H+ in the cytosol. Linear diguanylate phosphodiesterase, no gene assigned.
- ATP + GDP ⇌ ADP + GTP in the cytosol. Nucleoside-diphosphate kinase (ATP:GDP) (EC 2.7.4.6), encoded by WP_055743593.1.
- ATP + UDP ⇌ ADP + UTP in the cytosol. Nucleoside-diphosphate kinase (ATP:UDP) (EC 2.7.4.6), encoded by WP_055743593.1.
- H2O + UTP → H+ + Diphosphate + UMP in the cytosol. Nucleoside triphosphate pyrophosphorylase (utp) (EC 3.6.1.8), encoded by WP_055746104.1.
- Reduced thioredoxin + UTP → DUTP + H2O + Oxidized thioredoxin in the cytosol. Ribonucleoside triphosphate reductase  UTP (EC 1.17.4.2), encoded by WP_055743661.1.
- ATP + H+ + Nicotinate D-ribonucleotide ⇌ Deamino-NAD+ + Diphosphate in the cytosol. Nicotinate-nucleotide adenylyltransferase (EC 2.7.7.18), encoded by WP_055743217.1 or WP_055745229.1 or WP_055747350.1.
- H2O + UMP → Phosphate + Uridine in the periplasm. 5'-nucleotidase (UMP) (EC 3.1.3.5), encoded by WP_083496837.1.
- CMP + H2O → Cytidine + Phosphate in the cytosol. 5'-nucleotidase (CMP) (EC 3.1.3.91), encoded by WP_055743125.1 or WP_055746437.1.
- Cytidine + H+ + H2O → Ammonium + Uridine in the cytosol. Cytidine deaminase (EC 3.5.4.5), encoded by WP_055743272.1 or WP_055744698.1.
- ATP + Cytidine → ADP + CMP + H+ in the cytosol. ATP:cytidine 5'-phosphotransferase (EC 2.7.1.48), encoded by WP_055743172.1.
- Cytidine + GTP → CMP + GDP + H+ in the cytosol. Cytidine kinase (GTP) (EC 2.7.1.48), encoded by WP_055743172.1.
- AMP + H2O → Adenosine + Phosphate in the cytosol. 5'-nucleotidase (AMP) (EC 3.1.3.5), encoded by WP_055743125.1 or WP_055746437.1.
- Adenosine + ATP → ADP + AMP + H+ in the cytosol. Adenosine kinase (EC 2.7.1.74), encoded by WP_055743327.1.
- GTP + H2O → GDP + H+ + Phosphate in the cytosol. Nucleoside-triphosphatase (GTP) (EC 3.6.5.6), encoded by WP_055746823.1.
- GTP + H2O → GMP + H+ + Diphosphate in the cytosol. Nucleoside triphosphate pyrophosphorylase (gtp) (EC 3.6.1.8), encoded by WP_055742788.1 or WP_055746104.1 or WP_055746297.1.
- ATP + H2O → AMP + H+ + Diphosphate in the cytosol. Nucleoside triphosphate pyrophosphorylase (atp) (EC 3.6.1.8), encoded by WP_055746104.1.
- ADP + Reduced thioredoxin → DADP + H2O + Oxidized thioredoxin in the cytosol. Ribonucleoside-diphosphate reductase (ADP) (EC 1.17.4.1), encoded by WP_055742968.1.
- ATP + DAMP ⇌ ADP + DADP in the cytosol. Deoxyadenylate kinase (EC 2.7.4.3), encoded by WP_055743624.1 or WP_055746225.1.
- ATP + DADP ⇌ ADP + DATP in the cytosol. Nucleoside-diphosphate kinase (ATP:dADP) (EC 2.7.4.6), encoded by WP_055743593.1.
- DATP + H+ + H2O → DITP + Ammonium in the cytosol. DATP amine hydrolysis (spontaneous), spontaneous (no gene).
- DITP + H2O → DIDP + H+ + Phosphate in the cytosol. Nucleoside-triphosphatase (dITP), encoded by WP_055744543.1.
- DITP + H2O → DIMP + H+ + Diphosphate in the cytosol. Nucleoside triphosphate pyrophosphorylase (ditp) (EC 3.6.1.66), encoded by WP_055743062.1 or WP_055746104.1.
- DIMP + H2O → Deoxyinosine + Phosphate in the cytosol. 5'-nucleotidase (dIMP), no gene assigned.
- DATP + H2O → DAMP + H+ + Diphosphate in the cytosol. Nucleoside triphosphate pyrophosphorylase (datp) (EC 3.6.1.19), encoded by WP_055743665.1 or WP_055746104.1.
- DAMP + H2O → Deoxyadenosine + Phosphate in the cytosol. 5'-nucleotidase (dAMP) (EC 3.1.3.89), encoded by WP_055743125.1 or WP_055746437.1.
- GDP + Reduced thioredoxin → DGDP + H2O + Oxidized thioredoxin in the cytosol. Ribonucleoside-diphosphate reductase (GDP) (EC 1.17.4.1), encoded by WP_055742968.1.
- ATP + DGMP ⇌ ADP + DGDP in the cytosol. Deoxyguanylate kinase (dGMP:ATP) (EC 2.7.4.8), encoded by WP_055744191.1 or WP_055746813.1.
- ATP + DGDP ⇌ ADP + DGTP in the cytosol. Nucleoside-diphosphate kinase (ATP:dGDP) (EC 2.7.4.6), encoded by WP_055743593.1.
- DGTP + H2O → DGMP + H+ + Diphosphate in the cytosol. Nucleoside triphosphate pyrophosphorylase (dgtp) (EC 3.6.1.19), encoded by WP_055742788.1 or WP_055746104.1 or WP_055746297.1.
- DGMP + H2O → Deoxyguanosine + Phosphate in the cytosol. 5'-nucleotidase (dGMP) (EC 3.1.3.89), encoded by WP_055743125.1 or WP_055746437.1.
- Reduced thioredoxin + UDP → DUDP + H2O + Oxidized thioredoxin in the cytosol. Ribonucleoside-diphosphate reductase (UDP) (EC 1.17.4.1), encoded by WP_055742968.1.
- ATP + Reduced thioredoxin → DATP + H2O + Oxidized thioredoxin in the cytosol. Ribonucleoside triphosphate reductase  ATP (EC 1.17.4.2), encoded by WP_055743661.1.
- GTP + Reduced thioredoxin → DGTP + H2O + Oxidized thioredoxin in the cytosol. Ribonucleoside triphosphate reductase  GTP (EC 1.17.4.2), encoded by WP_055743661.1.

Genes: WP_055743125.1, WP_055745102.1, WP_055745872.1, WP_055747914.1, WP_055747947.1, WP_055746225.1, WP_055745122.1, WP_055747584.1, WP_055743327.1, WP_055743145.1, WP_055742840.1, WP_055742844.1, WP_055744411.1, WP_055743272.1, WP_055744698.1, WP_055743172.1, WP_055743571.1, WP_055745356.1, WP_055743624.1, WP_055744191.1, WP_055746813.1, WP_055742734.1, WP_055743339.1, WP_055744457.1, WP_055744568.1, WP_055745438.1, WP_055746555.1, WP_055747356.1, WP_055747606.1, WP_083497053.1, WP_055746372.1, WP_055745710.1, WP_055743516.1, WP_055743517.1, WP_055743669.1, WP_055747661.1, WP_055744844.1, WP_055747785.1, WP_055746120.1, WP_055748134.1, WP_083497131.1, WP_055743593.1, WP_055743217.1, WP_055745229.1, WP_055747350.1, WP_055743873.1, WP_055746437.1, WP_055747502.1, WP_083496837.1, WP_055744543.1, WP_055746823.1, WP_055742788.1, WP_055746104.1, WP_055746297.1, WP_055743062.1, WP_055743665.1, WP_055747887.1, WP_055747845.1, WP_055746092.1, WP_055747392.1, WP_055744162.1, WP_055745789.1, WP_055746858.1, WP_055747385.1, WP_055742968.1, WP_055743661.1, WP_055744770.1, WP_055746420.1, WP_055747005.1, WP_055745698.1, WP_055746766.1, WP_055746563.1, WP_055744791.1